MapMan bin: Protein modification > phosphorylation > protein aspartate phosphatase superfamily > FCP phosphatase families > subcluster G phosphatase
Species: Olea europaea
Database: MapMan bin assignment (PLAZA 5.0)
Identifier: 18.4.26.1.4
Parent bin: Protein modification > phosphorylation > protein aspartate phosphatase superfamily > FCP phosphatase families

Genes assigned to this bin (3):
- Oeu014350.1
- Oeu057092.3
- Oeu041433.1
